Organism: Homo sapiens
Evidence: text mining, prediction, high-throughput screens or automatic expansion of pathway diagrams; not curated as such by hand

Text-mined or predicted regulation:
Transcription factors without a cited paper, each regulates transcription of [this gene product]: CEBPA, CTCF, E2F1, ESR1, GATA3, MITF, PRDM14, TFAP2C [PAZAR, DoRothEA confidence D]

Target: LINC00303
Identifier: Q3SY05
Protein name: Putative uncharacterized protein encoded by LINC00303